A KEGG organism pathway
Organism: Nostoc edaphicum (Prokaryotes > Bacteria > Cyanobacteriota > Nostoc)
Derived from the reference map by orthology, which does not show that the pathway is active here.

## Reactions
- 4-Hydroxyphenylglyoxylate => 4-Hydroxybenzaldehyde. 4-Hydroxyphenylglyoxylate <=> 4-Hydroxybenzaldehyde + CO2 (R02672, EC 4.1.1.7). Catalysed by benzoylformate decarboxylase: HUN01_00660.
- alpha-Oxo-benzeneacetic acid => Benzaldehyde. alpha-Oxo-benzeneacetic acid <=> Benzaldehyde + CO2 (R01764, EC 4.1.1.7). Catalysed by benzoylformate decarboxylase: HUN01_00660.
- Phenol => 4-Hydroxybenzoate. 4-Hydroxybenzoate <=> Phenol + CO2 (R01238, EC 4.1.1.61). Catalysed by flavin prenyltransferase: HUN01_31245.
- Benzamide => Benzoate. Benzamide + H2O <=> Benzoate + Ammonia (R05590, EC 3.5.1.4). Catalysed by amidase: HUN01_27200.

This pathway is Aminobenzoate degradation - Nostoc edaphicum.
KEGG pathway ned00627
Class: Metabolism > Xenobiotics biodegradation and metabolism
